Penicillin and cephalosporin biosynthesis - Bradyrhizobium elkanii
KEGG pathway bel00311
Organism: Bradyrhizobium elkanii (Prokaryotes > Bacteria > Alphaproteobacteria > Bradyrhizobium)
Genes are placed on KEGG's reference pathway by orthology. The organism may not use every step.
Class: Metabolism > Biosynthesis of other secondary metabolites

Penicillins (Penams) and cephalosporins (cephems) are beta-lactam antibiotics containing 6-aminopenicillanate (6-APA) and 7-aminocephalosporanate (7-ACA) nuclei, respectively. 6-APA and 7-ACA are key intermediates for a variety of semisynthetic penicillin and cephalosporin derivatives. Penicillins are produced only by fungi, while cephalosporins (including cephamycins) are produced by fungi and bacteria. Both antibiotics are synthesized from L-2-aminoadipate, L-cysteine and L-valine through a common pathway. It starts with the condensation of these three amino acids by the non-ribosomal peptide synthetase to form the tripeptide delta-(L-2-aminoadipyl)-L-cysteinyl-D-valine (ACV). The linear ACV tripeptide is then converted to bicyclic isopenicillin N by isopenicillin N synthase, in which the beta-lactam ring is formed. Isopenicillin N is the branch point of penicillin and cephalosporin pathways.

Reactions:
* Penicillin => 6-Aminopenicillanate. Penicillin + H2O <=> Carboxylate + 6-Aminopenicillanate (R02170, EC 3.5.1.11). Catalysed by penicillin G amidase: BE61_90040.
* Penicillin => Penicilloic acid. Penicillin + H2O <=> Penicilloic acid (R06363, EC 3.5.2.6). Catalysed by beta-lactamase class A: bla (BE61_31990).
